# Cytoskeleton in muscle cells - Hermetia illucens (black soldier fly)
KEGG pathway his04820
Organism: Hermetia illucens (black soldier fly) (Eukaryotes > Animals > Insects > Diptera)
Projected from a reference pathway through KEGG orthologs, so not all of it need apply to this organism.
Class: Cellular Processes > Cell motility

## Genes
119650252: collagen alpha-1(I) chain-like isoform X1 [K06236]
119650752: collagen alpha-1(XI) chain-like [K19721]
Tsp (119651094): cartilage oligomeric matrix protein isoform X1 [K04659]
vkg (119660713): collagen alpha-5(IV) chain [K06237]
Col4a1 (119660719): collagen alpha-1(IV) chain [K06237]
119660878: fibulin-1 isoform X1 [K17307]
119655246: nidogen [K06826]
wb (119653202): laminin subunit alpha-1 isoform X1 [K05637]
mys (119656668): integrin beta-PS isoform X1 [K05719]
rhea (119648236): talin-2 isoform X1 [K06271]
Vinc (119661022): vinculin [K05700]
119646467: actin-5C [K05692]
119653602: actin, indirect flight muscle [K05692]
119654963: actin-5, muscle-specific [K05692]
119657471: actin-87E [K05692]
Scgalpha (119657357): alpha-sarcoglycan isoform X1 [K27061]
Scgbeta (119658664): beta-sarcoglycan [K12566]
119658065: delta-sarcoglycan isoform X1 [K12563]
Syn1 (119650189): beta-1-syntrophin [K24064]
Atpalpha (119650690): sodium/potassium-transporting ATPase subunit alpha isoform X1 [K01539; EC 7.2.2.13]
nrv3 (119650633): sodium/potassium-transporting ATPase subunit beta-2 [K01540]
nrv2 (119650697): sodium/potassium-transporting ATPase subunit beta-2 isoform X1 [K01540]
119651069: sodium/potassium-transporting ATPase subunit beta-1 [K01540]
alpha-Spec (119649621): spectrin alpha chain isoform X1 [K06114]
kst (119647505): spectrin beta chain, non-erythrocytic 1 isoform X1 [K06115]
beta-Spec (119655729): spectrin beta chain isoform X1 [K06115]
119653876: muscle LIM protein Mlp84B-like isoform X1 [K09377]
Mhc (119650735): myosin heavy chain, muscle isoform X1 [K17751]
zip (119661747): myosin heavy chain, non-muscle isoform X1 [K10352]
TpnT (119656489): troponin T, skeletal muscle isoform X1 [K12046]
Tm2 (119658706): tropomyosin-1 isoform X1 [K10374]
119647649: LOW QUALITY PROTEIN: titin-like [K12567; EC 2.7.11.1]
cpa (119658945): F-actin-capping protein subunit alpha [K10364]
cpb (119661333): F-actin-capping protein subunit beta [K10365]
tmod (119657652): tropomodulin isoform X1 [K10370]
Frl (119647494): formin-like protein [K23957]
form3 (119650333): LOW QUALITY PROTEIN: formin-J [K23958]
DAAM (119654370): disheveled-associated activator of morphogenesis 1 isoform X1 [K04512]
Eno (119652842): enolase [K01689; EC 4.2.1.11]
119648082: ankyrin-3 [K09255]
119661039: ankyrin-3 isoform X1 [K09255]
119657128: AMP deaminase 2 isoform X1 [K01490; EC 3.5.4.6]
Tmem43 (119649643): transmembrane protein 43 homolog [K27488]
119660785: lamin Dm0-like isoform X1 [K07611]

## Related pathways
ECM-receptor interaction; Motor proteins
